# beta-Alanine metabolism - Halorarum salinum
KEGG pathway halu00410
Organism: Halorarum salinum (Prokaryotes > Archaea > Methanobacteriota > Halorarum)
Genes are placed on KEGG's reference pathway by orthology. The organism may not use every step.
Only part of this genome's gene assignments is listed here.
Class: Metabolism > Metabolism of other amino acids

[Reactions]
  Propanoyl-CoA <=> Propenoyl-CoA. Electron-transferring flavoprotein + Propanoyl-CoA <=> Reduced electron-transferring flavoprotein + Propenoyl-CoA (R04432, EC 1.3.8.1). Catalysed by butyryl-CoA dehydrogenase: HUG12_20045.
  beta-Alanine <=> 3-Oxopropanoate. beta-Alanine + 2-Oxoglutarate <=> 3-Oxopropanoate + L-Glutamate (R00908, EC 2.6.1.19). Catalysed by 4-aminobutyrate aminotransferase: HUG12_01655, HUG12_07520.
  beta-Alanine => D-4'-Phosphopantothenate. ATP + (R)-4-Phosphopantoate + beta-Alanine <=> AMP + Diphosphate + D-4'-Phosphopantothenate (R09379, EC 6.3.2.36). Catalysed by 4-phosphopantoate---beta-alanine ligase: HUG12_01305.
  L-Aspartate => beta-Alanine. L-Aspartate <=> beta-Alanine + CO2 (R00489, EC 4.1.1.11). Catalysed by tyrosine decarboxylase / aspartate 1-decarboxylase: mfnA (HUG12_15070).
  3-Aminopropanal => beta-Alanine. 3-Aminopropanal + NAD+ + H2O <=> beta-Alanine + NADH + H+ (R00904, EC 1.2.1.3). Catalysed by aldehyde dehydrogenase (NAD+): HUG12_00550, HUG12_08075, HUG12_18215, HUG12_20435.
  4-Aminobutyraldehyde => 4-Aminobutanoate. 4-Aminobutyraldehyde + NAD+ + H2O <=> 4-Aminobutanoate + NADH + H+ (R02549, EC 1.2.1.3). Catalysed by aldehyde dehydrogenase (NAD+): HUG12_00550, HUG12_08075, HUG12_18215, HUG12_20435.
